A KEGG organism pathway
Organism: Halopseudomonas aestusnigri (Prokaryotes > Bacteria > other Gammaproteobacteria > Halopseudomonas)
Genes are placed on KEGG's reference pathway by orthology. The organism may not use every step.

## Reactions
  dTDP-glucose => dTDP-4-oxo-6-deoxy-D-glucose. dTDP-glucose <=> dTDP-4-oxo-6-deoxy-D-glucose + H2O (R06513, EC 4.2.1.46). Catalysed by dTDP-glucose 4,6-dehydratase: rfbB (LO767_03075), rfbB (LO767_04785).
  (S)-4-Hydroxymandelate => 4-Hydroxyphenylglyoxylate. (S)-4-Hydroxymandelate + Oxygen <=> 4-Hydroxyphenylglyoxylate + Hydrogen peroxide (R06633, EC 1.1.3.46). Catalysed by 4-hydroxymandelate oxidase: LO767_01930.

Name of this pathway: Biosynthesis of vancomycin group antibiotics - Halopseudomonas aestusnigri
KEGG pathway haes01055
Class: Metabolism > Metabolism of terpenoids and polyketides
